A KEGG organism pathway
Organism: Lacticaseibacillus chiayiensis (Prokaryotes > Bacteria > Bacilli > Lacticaseibacillus)
Genes are placed on KEGG's reference pathway by orthology. The organism may not use every step.

## Reactions
* L-Alanine <=> D-Alanine (R00401, EC 5.1.1.1). Catalysed by alanine racemase: KG086_11540.
* D-Alanine => D-Alanyl-D-alanine. ATP + 2 D-Alanine <=> ADP + Orthophosphate + D-Alanyl-D-alanine (R01150, EC 6.3.2.4). Catalysed by D-alanine-D-alanine ligase: KG086_00645.
* D-Alanine => O-D-Alanyl-poly(ribitol phosphate). ATP + D-Alanine + Poly(ribitol phosphate) <=> AMP + Diphosphate + O-D-Alanyl-poly(ribitol phosphate) (R02718, EC 6.1.1.13). Catalysed by D-alanine--poly(phosphoribitol) ligase subunit 1: dltA (KG086_03190); D-alanine--poly(phosphoribitol) ligase subunit 2: dltC (KG086_03200).
* L-Aspartate <=> D-Aspartate (R00491, EC 5.1.1.13). Catalysed by aspartate racemase: KG086_00980.
* D-Glutamine => D-Glutamate. D-Glutamine + H2O <=> D-Glutamate + Ammonia (R01579, EC 3.5.1.2). Catalysed by phosphoribosylformylglycinamidine synthase subunit PurQ / glutaminase: purQ (KG086_07760).
* D-Glutamate => UDP-N-acetylmuramoyl-L-alanyl-D-glutamate. ATP + UDP-N-acetylmuramoyl-L-alanine + D-Glutamate <=> ADP + Orthophosphate + UDP-N-acetylmuramoyl-L-alanyl-D-glutamate (R02783, EC 6.3.2.9). Catalysed by UDP-N-acetylmuramoylalanine--D-glutamate ligase: KG086_05470.
* LL-2,6-Diaminoheptanedioate <=> meso-2,6-Diaminoheptanedioate (R02735, EC 5.1.1.7). Catalysed by diaminopimelate epimerase: KG086_00445.
* meso-2,6-Diaminoheptanedioate => L-Lysine. meso-2,6-Diaminoheptanedioate <=> L-Lysine + CO2 (R00451, EC 4.1.1.20). Catalysed by diaminopimelate decarboxylase: lysA (KG086_00435).

The pathway described above: D-Amino acid metabolism - Lacticaseibacillus chiayiensis
KEGG pathway lchi00470
Class: Metabolism > Metabolism of other amino acids
